A KEGG organism pathway
Organism: Dipodomys spectabilis (banner-tailed kangaroo rat) (Eukaryotes > Animals > Mammals > Rodents)
Projected from a reference pathway through KEGG orthologs, so not all of it need apply to this organism.

Reactions:
- 1D-myo-Inositol 3-phosphate => myo-Inositol. 1D-myo-Inositol 3-phosphate + H2O <=> myo-Inositol + Orthophosphate (R01187, EC 3.1.3.25). Catalysed by myo-inositol-1(or 4)-monophosphatase: Impa1 (122108670), Impa2 (122110989).
- myo-Inositol + CDP-diacylglycerol => 1-Phosphatidyl-D-myo-inositol. CDP-diacylglycerol + myo-Inositol <=> CMP + 1-Phosphatidyl-D-myo-inositol (R01802, EC 2.7.8.11). Catalysed by CDP-diacylglycerol--inositol 3-phosphatidyltransferase: Cdipt (122096271).
- 1-Phosphatidyl-D-myo-inositol => 1,2-Diacyl-sn-glycerol + Inositol 1-phosphate. 1-Phosphatidyl-D-myo-inositol + H2O <=> Inositol 1-phosphate + 1,2-Diacyl-sn-glycerol (R03332, EC 3.1.4.11). Catalysed by phosphatidylinositol phospholipase C, gamma-1: Plcg1 (122120202); phosphatidylinositol phospholipase C, delta: Plcd1 (122096748), Plcd3 (122100818), Plcd4 (122107461); phosphatidylinositol phospholipase C, beta: Plcb3 (122105124), Plcb2 (122114401), Plcb1 (122120299), Plcb4 (122120360); phosphatidylinositol phospholipase C, epsilon: Plce1 (122115929); phosphatidylinositol phospholipase C, zeta: 122101855, Plcz1 (122102598).
- Inositol 1-phosphate => myo-Inositol. Inositol 1-phosphate + H2O <=> myo-Inositol + Orthophosphate (R01185, EC 3.1.3.25). Catalysed by myo-inositol-1(or 4)-monophosphatase: Impa1, Impa2.
- 1,2-Diacyl-sn-glycerol => Phosphatidate. ATP + 1,2-Diacyl-sn-glycerol <=> ADP + Phosphatidate (R02240, EC 2.7.1.107). Catalysed by diacylglycerol kinase (ATP): Dgkg (122097437), Dgkq (122102196), Dgke (122103220), Dgkz (122104890), Dgki (122105915), Dgkd (122107377), Dgkh (122112783), Dgkk (122121044), Dgkb (122121556), Dgka (122124049).
- Phosphatidate => CDP-diacylglycerol. CTP + Phosphatidate <=> Diphosphate + CDP-diacylglycerol (R01799, EC 2.7.7.41). Catalysed by phosphatidate cytidylyltransferase: Cds1 (122097835), Cds2 (122120203).
- 1-Phosphatidyl-D-myo-inositol => 1-Phosphatidyl-1D-myo-inositol 4-phosphate. ATP + 1-Phosphatidyl-D-myo-inositol <=> ADP + 1-Phosphatidyl-1D-myo-inositol 4-phosphate (R03361, EC 2.7.1.67). Catalysed by phosphatidylinositol 4-kinase A: Pi4ka (122095867); phosphatidylinositol 4-kinase type 2: Pi4k2b (122104096), Pi4k2a (122115768); phosphatidylinositol 4-kinase B: Pi4kb (122109139).
- 1-Phosphatidyl-1D-myo-inositol 4-phosphate => 1-Phosphatidyl-D-myo-inositol 4,5-bisphosphate. ATP + 1-Phosphatidyl-1D-myo-inositol 4-phosphate <=> ADP + 1-Phosphatidyl-D-myo-inositol 4,5-bisphosphate (R03469, EC 2.7.1.68). Catalysed by 1-phosphatidylinositol-4-phosphate 5-kinase: Pip5k1a (122109212), Pip5k1c (122119559), Pip5k1b (122124655).
- 1-Phosphatidyl-D-myo-inositol 4,5-bisphosphate => D-myo-Inositol 1,4,5-trisphosphate + 1,2-Diacyl-sn-glycerol. 1-Phosphatidyl-D-myo-inositol 4,5-bisphosphate + H2O <=> D-myo-Inositol 1,4,5-trisphosphate + 1,2-Diacyl-sn-glycerol (R03435, EC 3.1.4.11). Catalysed by phosphatidylinositol phospholipase C, gamma-1: Plcg1; phosphatidylinositol phospholipase C, delta: Plcd1, Plcd3, Plcd4; phosphatidylinositol phospholipase C, beta: Plcb3, Plcb2, Plcb1, Plcb4; phosphatidylinositol phospholipase C, epsilon: Plce1; phosphatidylinositol phospholipase C, zeta: 122101855, Plcz1.
- D-myo-Inositol 1,4,5-trisphosphate => 1D-myo-Inositol 1,4-bisphosphate. D-myo-Inositol 1,4,5-trisphosphate + H2O <=> 1D-myo-Inositol 1,4-bisphosphate + Orthophosphate (R03394, EC 3.1.3.56). Catalysed by inositol polyphosphate 5-phosphatase INPP5A: Inpp5a (122101837).
- 1D-myo-Inositol 1,4-bisphosphate => myo-Inositol 4-phosphate. 1D-myo-Inositol 1,3,4-trisphosphate + H2O <=> D-myo-Inositol 3,4-bisphosphate + Orthophosphate (R03427, EC 3.1.3.57). Catalysed by inositol polyphosphate 1-phosphatase: Inpp1 (122114999).
- myo-Inositol 4-phosphate => myo-Inositol. myo-Inositol 4-phosphate + H2O <=> myo-Inositol + Orthophosphate (R01186, EC 3.1.3.25). Catalysed by myo-inositol-1(or 4)-monophosphatase: Impa1, Impa2.
- D-myo-Inositol 1,4,5-trisphosphate => 1D-myo-Inositol 1,3,4,5-tetrakisphosphate. ATP + D-myo-Inositol 1,4,5-trisphosphate <=> ADP + 1D-myo-Inositol 1,3,4,5-tetrakisphosphate (R03433, EC 2.7.1.127). Catalysed by 1D-myo-inositol-triphosphate 3-kinase: Itpkc (122097435), Itpka (122114622), Itpkb (122126731).
- 1D-myo-Inositol 1,3,4,5-tetrakisphosphate => 1D-myo-Inositol 1,3,4-trisphosphate. 1D-myo-Inositol 1,3,4,5-tetrakisphosphate + H2O <=> 1D-myo-Inositol 1,3,4-trisphosphate + Orthophosphate (R03430, EC 3.1.3.56). Catalysed by inositol polyphosphate 5-phosphatase INPP5A: Inpp5a.
- 1D-myo-Inositol 1,3,4-trisphosphate => D-myo-Inositol 3,4-bisphosphate. 1D-myo-Inositol 1,4-bisphosphate + H2O <=> myo-Inositol 4-phosphate + Orthophosphate (R03393, EC 3.1.3.57). Catalysed by inositol polyphosphate 1-phosphatase: Inpp1.
- 1D-myo-Inositol 1,3,4-trisphosphate => 1D-myo-Inositol 1,3,4,6-tetrakisphosphate. ATP + 1D-myo-Inositol 1,3,4-trisphosphate <=> ADP + 1D-myo-Inositol 1,3,4,6-tetrakisphosphate (R03429, EC 2.7.1.159). Catalysed by inositol-1,3,4-trisphosphate 5/6-kinase / inositol-tetrakisphosphate 1-kinase: Itpk1 (122118804).
- 1D-myo-Inositol 1,3,4,6-tetrakisphosphate => 1D-myo-Inositol 1,3,4,5,6-pentakisphosphate. ATP + 1D-myo-Inositol 1,3,4,6-tetrakisphosphate <=> ADP + 1D-myo-Inositol 1,3,4,5,6-pentakisphosphate (R03478, EC 2.7.1.140). Catalysed by inositol-polyphosphate multikinase: Ipmk (122122201).
- 1D-myo-Inositol 1,3,4,5,6-pentakisphosphate => Phytic acid. Phytic acid + ADP <=> 1D-myo-Inositol 1,3,4,5,6-pentakisphosphate + ATP (R05202, EC 2.7.1.158). Catalysed by inositol-pentakisphosphate 2-kinase: Ippk (122113869).
- Phytic acid => 1-Diphosinositol pentakisphosphate. ATP + Phytic acid <=> ADP + 1-Diphosinositol pentakisphosphate (R05799, EC 2.7.4.24). Catalysed by inositol-hexakisphosphate/diphosphoinositol-pentakisphosphate 1-kinase: Ppip5k1 (122114395), Ppip5k2 (122117090).
- 1-Diphosinositol pentakisphosphate => 1D-myo-Inositol 1,5-bis(diphosphate) 2,3,4,6-tetrakisphosphate. ATP + 1-Diphosinositol pentakisphosphate <=> ADP + 1D-myo-Inositol 1,5-bis(diphosphate) 2,3,4,6-tetrakisphosphate (R10548, EC 2.7.4.21). Catalysed by inositol-hexakisphosphate 5-kinase: Ip6k2 (122095562), Ip6k1 (122095641), Ip6k3 (122111511).
- Phytic acid => 5-PP-InsP5. ATP + Phytic acid <=> ADP + 5-PP-InsP5 (R09087, EC 2.7.4.21). Catalysed by inositol-hexakisphosphate 5-kinase: Ip6k2, Ip6k1, Ip6k3.
- 5-PP-InsP5 => 1D-myo-Inositol 1,5-bis(diphosphate) 2,3,4,6-tetrakisphosphate. ATP + 5-PP-InsP5 <=> ADP + 1D-myo-Inositol 1,5-bis(diphosphate) 2,3,4,6-tetrakisphosphate (R08964, EC 2.7.4.24). Catalysed by inositol-hexakisphosphate/diphosphoinositol-pentakisphosphate 1-kinase: Ppip5k1, Ppip5k2.
- 1D-myo-Inositol 1,3,4-trisphosphate => D-myo-Inositol 1,3-bisphosphate. 1D-myo-Inositol 1,3,4-trisphosphate + H2O <=> D-myo-Inositol 1,3-bisphosphate + Orthophosphate (R10950, EC 3.1.3.66). Catalysed by inositol polyphosphate-4-phosphatase: Inpp4a (122121289), Inpp4b (122127120).
- D-myo-Inositol 1,3-bisphosphate => Inositol 1-phosphate. D-myo-Inositol 1,3-bisphosphate + H2O <=> Inositol 1-phosphate + Orthophosphate (R03330, EC 3.1.3.64). Catalysed by myotubularin: Mtm1 (122108465).
- 1D-myo-Inositol 1,3,4,5-tetrakisphosphate => 1D-myo-Inositol 1,3,4,5,6-pentakisphosphate. ATP + 1D-myo-Inositol 1,3,4,5-tetrakisphosphate <=> ADP + 1D-myo-Inositol 1,3,4,5,6-pentakisphosphate (R10953, EC 2.7.1.151). Catalysed by inositol-polyphosphate multikinase: Ipmk.
- D-myo-Inositol 1,4,5-trisphosphate => 1D-myo-Inositol 1,4,5,6-tetrakisphosphate. ATP + D-myo-Inositol 1,4,5-trisphosphate <=> ADP + 1D-myo-Inositol 1,4,5,6-tetrakisphosphate (R05800, EC 2.7.1.151). Catalysed by inositol-polyphosphate multikinase: Ipmk.
- 1D-myo-Inositol 1,4,5,6-tetrakisphosphate => 1D-myo-Inositol 1,3,4,5,6-pentakisphosphate. ATP + 1D-myo-Inositol 1,4,5,6-tetrakisphosphate <=> ADP + 1D-myo-Inositol 1,3,4,5,6-pentakisphosphate (R05801, EC 2.7.1.151). Catalysed by inositol-polyphosphate multikinase: Ipmk.
- 1-Phosphatidyl-D-myo-inositol 4,5-bisphosphate => 1-Phosphatidyl-1D-myo-inositol 4-phosphate. 1-Phosphatidyl-D-myo-inositol 4,5-bisphosphate + H2O <=> 1-Phosphatidyl-1D-myo-inositol 4-phosphate + Orthophosphate (R04404, EC 3.1.3.36). Catalysed by inositol polyphosphate 5-phosphatase INPP5B/F: Inpp5b (122104182), Ocrl (122109957); inositol polyphosphate 5-phosphatase INPP5E: Inpp5e (122108889); synaptojanin: Synj1 (122114199), Synj2 (122127544).
- 1-Phosphatidyl-1D-myo-inositol 4-phosphate => 1-Phosphatidyl-1D-myo-inositol 3,4-bisphosphate. ATP + 1-Phosphatidyl-1D-myo-inositol 4-phosphate <=> ADP + 1-Phosphatidyl-1D-myo-inositol 3,4-bisphosphate (R05795, EC 2.7.1.154). Catalysed by phosphatidylinositol-4-phosphate 3-kinase: 122097749, Pik3c2b (122109379), Pik3c2a (122117608); phosphoinositide-3-kinase regulatory subunit alpha/beta/delta: Pik3r2 (122100872), 122108047, Pik3r1 (122117343).
- 1-Phosphatidyl-1D-myo-inositol 3,4-bisphosphate => 1-Phosphatidyl-1D-myo-inositol 3-phosphate. D-myo-Inositol 3,4-bisphosphate + H2O <=> 1D-myo-Inositol 3-phosphate + Orthophosphate (R04372, EC 3.1.3.66). Catalysed by inositol polyphosphate-4-phosphatase: Inpp4a, Inpp4b.
- 1-Phosphatidyl-1D-myo-inositol 3-phosphate => 1-Phosphatidyl-D-myo-inositol. 1-Phosphatidyl-1D-myo-inositol 3-phosphate + H2O <=> 1-Phosphatidyl-D-myo-inositol + Orthophosphate (R03363, EC 3.1.3.64, 3.1.3.67). Catalysed by myotubularin: Mtm1; phosphatidylinositol-3,4,5-trisphosphate 3-phosphatase and dual-specificity protein phosphatase PTEN: Pten (122115868).
- 1-Phosphatidyl-D-myo-inositol => 1-Phosphatidyl-1D-myo-inositol 3-phosphate. ATP + 1-Phosphatidyl-D-myo-inositol <=> ADP + 1-Phosphatidyl-1D-myo-inositol 3-phosphate (R03362, EC 2.7.1.137, 2.7.1.154). Catalysed by phosphatidylinositol 3-kinase: Pik3c3 (122104335); phosphatidylinositol-4-phosphate 3-kinase: 122097749, Pik3c2b, Pik3c2a; phosphoinositide-3-kinase regulatory subunit alpha/beta/delta: Pik3r2, 122108047, Pik3r1.
- 1-Phosphatidyl-1D-myo-inositol 3-phosphate => 1-Phosphatidyl-1D-myo-inositol 3,5-bisphosphate. ATP + 1-Phosphatidyl-1D-myo-inositol 3-phosphate <=> ADP + 1-Phosphatidyl-1D-myo-inositol 3,5-bisphosphate (R05802, EC 2.7.1.150). Catalysed by 1-phosphatidylinositol-3-phosphate 5-kinase: Pikfyve (122107349).
- 1-Phosphatidyl-1D-myo-inositol 3,5-bisphosphate => 1-Phosphatidyl-1D-myo-inositol 5-phosphate. 1-Phosphatidyl-1D-myo-inositol 3,5-bisphosphate + H2O <=> 1-Phosphatidyl-1D-myo-inositol 5-phosphate + Orthophosphate (R10928, EC 3.1.3.95). Catalysed by myotubularin: Mtm1; myotubularin-related protein 1/2: Mtmr2 (122101167), Mtmr1 (122108461); myotubularin-related protein 3/4: Mtmr3 (122097154), Mtmr4 (122117697); myotubularin-related protein 6/7/8: Mtmr8 (122096400), Mtmr6 (122112608), Mtmr7 (122127655); myotubularin-related protein 14: Mtmr14 (122107942).
- 1-Phosphatidyl-1D-myo-inositol 5-phosphate => 1-Phosphatidyl-D-myo-inositol 4,5-bisphosphate. ATP + 1-Phosphatidyl-1D-myo-inositol 5-phosphate <=> ADP + 1-Phosphatidyl-D-myo-inositol 4,5-bisphosphate (R05803, EC 2.7.1.149). Catalysed by 1-phosphatidylinositol-5-phosphate 4-kinase: Pip4k2b (122101164), Pip4k2a (122113081), Pip4k2c (122124409).
- 1-Phosphatidyl-D-myo-inositol 4,5-bisphosphate => Phosphatidylinositol-3,4,5-trisphosphate. ATP + 1-Phosphatidyl-D-myo-inositol 4,5-bisphosphate <=> ADP + Phosphatidylinositol-3,4,5-trisphosphate (R04545, EC 2.7.1.153). Catalysed by phosphatidylinositol-4,5-bisphosphate 3-kinase catalytic subunit alpha/beta/delta: Pik3cb (122095294), Pik3ca (122107232), Pik3cd (122121501), 122123339; phosphoinositide-3-kinase regulatory subunit alpha/beta/delta: Pik3r2, 122108047, Pik3r1.
- Phosphatidylinositol-3,4,5-trisphosphate => 1-Phosphatidyl-D-myo-inositol 4,5-bisphosphate. Phosphatidylinositol-3,4,5-trisphosphate + H2O <=> 1-Phosphatidyl-D-myo-inositol 4,5-bisphosphate + Orthophosphate (R04513, EC 3.1.3.67). Catalysed by phosphatidylinositol-3,4,5-trisphosphate 3-phosphatase and dual-specificity protein phosphatase PTEN: Pten.
- 1-Phosphatidyl-D-myo-inositol 4,5-bisphosphate => 1-Phosphatidyl-1D-myo-inositol 5-phosphate. 1-Phosphatidyl-D-myo-inositol 4,5-bisphosphate + H2O <=> 1-Phosphatidyl-1D-myo-inositol 5-phosphate + Orthophosphate (R08981, EC 3.1.3.78). Catalysed by phosphatidylinositol-4,5-bisphosphate 4-phosphatase: Pip4p2 (122102382), Pip4p1 (122126588).
- Phosphatidylinositol-3,4,5-trisphosphate => 1-Phosphatidyl-1D-myo-inositol 3,4-bisphosphate. Phosphatidylinositol-3,4,5-trisphosphate + H2O <=> 1-Phosphatidyl-1D-myo-inositol 3,4-bisphosphate + Orthophosphate (R09827, EC 3.1.3.36, 3.1.3.86). Catalysed by inositol polyphosphate 5-phosphatase INPP5B/F: Inpp5b, Ocrl; phosphatidylinositol-3,4,5-trisphosphate 5-phosphatase 1: Inpp5d (122107378); phosphatidylinositol-3,4,5-trisphosphate 5-phosphatase 2: Inppl1 (122114607); inositol polyphosphate 5-phosphatase INPP5E: Inpp5e; synaptojanin: Synj1, Synj2.
- 1-Phosphatidyl-1D-myo-inositol 3,4-bisphosphate => 1-Phosphatidyl-1D-myo-inositol 4-phosphate. 1-Phosphatidyl-1D-myo-inositol 3,4-bisphosphate + H2O <=> 1-Phosphatidyl-1D-myo-inositol 4-phosphate + Orthophosphate (R06875, EC 3.1.3.64). Catalysed by myotubularin: Mtm1.
- 1-Phosphatidyl-1D-myo-inositol 4-phosphate => 1,2-Diacyl-sn-glycerol + 1D-myo-Inositol 1,4-bisphosphate. 1-Phosphatidyl-1D-myo-inositol 4-phosphate + H2O <=> 1D-myo-Inositol 1,4-bisphosphate + 1,2-Diacyl-sn-glycerol (R10952, EC 3.1.4.11). Catalysed by phosphatidylinositol phospholipase C, gamma-1: Plcg1; phosphatidylinositol phospholipase C, delta: Plcd1, Plcd3, Plcd4; phosphatidylinositol phospholipase C, beta: Plcb3, Plcb2, Plcb1, Plcb4; phosphatidylinositol phospholipase C, epsilon: Plce1; phosphatidylinositol phospholipase C, zeta: 122101855, Plcz1.
- 1-Phosphatidyl-1D-myo-inositol 4-phosphate => 1-Phosphatidyl-D-myo-inositol. 1-Phosphatidyl-1D-myo-inositol 4-phosphate + H2O <=> 1-Phosphatidyl-D-myo-inositol + Orthophosphate (R11680, EC 3.1.3.-). Catalysed by phosphatidylinositol 4-phosphatase: Sacm1l (122095637); phosphatidylinositol 4-phosphatase: Inpp5f (122126858).
- 1-Phosphatidyl-D-myo-inositol => 1-Phosphatidyl-1D-myo-inositol 5-phosphate. ATP + 1-Phosphatidyl-D-myo-inositol <=> ADP + 1-Phosphatidyl-1D-myo-inositol 5-phosphate (R10951, EC 2.7.1.150). Catalysed by 1-phosphatidylinositol-3-phosphate 5-kinase: Pikfyve.

Other genes on the map:
- Calm2 (122104536): calmodulin-2 [K02183]
- Calml3 (122113235): calmodulin-like protein 3 [K02183]
- Calml5 (122113280): calmodulin-like protein 5 [K02183]
- Calm1 (122118832): calmodulin-1 [K02183]
- Calml4 (122122996): calmodulin-like protein 4 isoform X1 [K02183]
- 122124059: calmodulin-1-like [K02183]
- Calm3 (122125740): calmodulin-3 [K02183]
- 122126861: calmodulin-like [K02183]
- Prkca (122128350): protein kinase C alpha type [K02677; EC 2.7.11.13]
- Itpr1 (122108136): inositol 1,4,5-trisphosphate receptor type 1 isoform X1 [K04958]
- Itpr2 (122100994): inositol 1,4,5-trisphosphate receptor type 2 [K04959]
- Itpr3 (122111510): inositol 1,4,5-trisphosphate receptor type 3 isoform X1 [K04960]
- Bpnt2 (122095670): Golgi-resident adenosine 3',5'-bisphosphate 3'-phosphatase [K15759; EC 3.1.3.7]
- Prkcb (122116145): protein kinase C beta type isoform X1 [K19662; EC 2.7.11.13]
- Prkcg (122110671): protein kinase C gamma type isoform X1 [K19663; EC 2.7.11.13]

This pathway is Phosphatidylinositol signaling system - Dipodomys spectabilis (banner-tailed kangaroo rat).
KEGG pathway dsp04070
Class: Environmental Information Processing > Signal transduction
